MapMan bin: RNA biosynthesis > organelle machinery > RNA polymerase activities > plastid-encoded RNA polymerase (PEP) complex > regulatory co-factor components > component TAC9
Species: Glycine max
Database: MapMan bin assignment (PLAZA 5.0)
Identifier: 15.6.1.2.3.3
Parent bin: RNA biosynthesis > organelle machinery > RNA polymerase activities > plastid-encoded RNA polymerase (PEP) complex > regulatory co-factor components

Genes assigned to this bin (2):
- LOC100779746 (uncharacterized LOC100779746)
- LOC100788700 (protein OSB3, chloroplastic/mitochondrial-like)
